Nucleotide excision repair - Bordetella holmesii ATCC 51541
KEGG pathway bho03420
Organism: Bordetella holmesii ATCC 51541 (Prokaryotes > Bacteria > Betaproteobacteria > Bordetella)
Genes are placed on KEGG's reference pathway by orthology. The organism may not use every step.
Class: Genetic Information Processing > Replication and repair

[Genes]
  D560_2234: transcription-repair coupling factor [K03723; EC 5.6.2.4]
  D560_1475: excinuclease ABC subunit A [K03701]
  D560_0985: excinuclease ABC subunit A [K03701]
  uvrB (D560_3945): excinuclease ABC subunit B [K03702]
  uvrC (D560_2969): excinuclease ABC subunit C [K03703]
  D560_2825: uvrD/REP helicase N-terminal domain protein [K03657; EC 5.6.2.4]
  D560_3282: uvrD/REP helicase N-terminal domain protein [K03657; EC 5.6.2.4]
  polA (D560_0754): DNA polymerase I [K02335; EC 2.7.7.7]
  ligA (D560_2252): DNA ligase, NAD-dependent [K01972; EC 6.5.1.2]
  D560_3417: DEAD/DEAH box helicase family protein [K10844; EC 5.6.2.3]
  D560_3416: helicase C-terminal domain protein [K10844; EC 5.6.2.3]
